One subsystem of AGORA2 Clostridium clariflavum DSM 19732, a genome-scale metabolic model of Clostridium clariflavum DSM 19732, version 2.01: 7 reactions and 18 genes.

1. glutamate racemase, EC 5.1.1.3
   D-Glutamate ⇌ L-glutamate  (cytosol)
   Genes: 720554.3.643.peg
   MetaNetX MNXR31606

2. Glutamine Synthetase, EC 6.3.1.2
   ATP + L-glutamate + Ammonium → ADP + L-glutamine + proton + hydrogenphosphate  (cytosol)
   Genes: 720554.3.1418_19.peg or 720554.3.4127_18.peg
   Rhea 16172; KEGG R00253; MetaNetX MNXR100024

3. L-Glutamate:NADP+ oxidoreductase (transaminating), EC 1.4.1.13
   2 L-glutamate + Nicotinamide adenine dinucleotide phosphate ⇌ 2-Oxoglutarate + L-glutamine + proton + Nicotinamide adenine dinucleotide phosphate - reduced  (cytosol)
   Genes: (g.27460.CDS.3499 or g.27460.CDS.770 or g.27460.CDS.724) and g.27460.CDS.714
   MetaNetX MNXR31609

4. glutamate dehydrogenase (NADP), EC 1.4.1.4
   L-glutamate + Water + Nicotinamide adenine dinucleotide phosphate ⇌ 2-Oxoglutarate + proton + Nicotinamide adenine dinucleotide phosphate - reduced + Ammonium  (cytosol)
   Genes: 720554.3.81_8.peg
   MetaNetX MNXR82980

5. glutamate synthase (NADH2), EC 1.4.1.13
   2-Oxoglutarate + L-glutamine + proton + Nicotinamide adenine dinucleotide - reduced → 2 L-glutamate + Nicotinamide adenine dinucleotide  (cytosol)
   Genes: 720554.3.13_2.peg or 720554.3.14_1.peg or 720554.3.3518_2.peg or 720554.3.77_2.peg
   MetaNetX MNXR31608

6. Glutamate Decarboxylase, EC 4.1.1.15
   L-glutamate + proton → 4-Aminobutanoate + Carbon dioxide  (cytosol)
   Genes: g.27460.CDS.4376 or g.27460.CDS.59
   Rhea 17788; KEGG R00261; MetaNetX MNXR95942

7. glutamate synthase (NADPH), EC 1.4.1.13
   2-Oxoglutarate + L-glutamine + proton + Nicotinamide adenine dinucleotide phosphate - reduced → 2 L-glutamate + Nicotinamide adenine dinucleotide phosphate  (cytosol)
   Genes: 720554.3.peg.13 or 720554.3.peg.14 or 720554.3.peg.3518 or 720554.3.peg.77

Subsystem: Glutamate metabolism